DNA replication in Sphingomonas aerophila

Class: Genetic information processing. Proteins placed by automatic annotation (unreviewed entries).

Member: ribonucleoside-diphosphate reductase (EC 1.17.4.1). Genes: FHS94_001276 (A0A7W9BC09), FHS94_001280 (A0A7W9BCG5)
  a 2'-deoxyribonucleoside 5'-diphosphate + [thioredoxin]-disulfide + H2O = a ribonucleoside 5'-diphosphate + [thioredoxin]-dithiol [RHEA:23252]
